A KEGG organism pathway
Organism: Atta colombica (Eukaryotes > Animals > Insects > Hymenoptera)
Genes are placed on KEGG's reference pathway by orthology. The organism may not use every step.
Only part of this genome's gene assignments is listed here.

Interactions and regulation (reference wiring, genes placed by orthology)
ptc inhibits smo.
108687998 [BOI] binds ptc.
Su(fu) binds ci.
Pka-C1/108688754 [PKA] activates ci by phosphorylation.
gish/108687383 [CSNK1A]/108684699 [CSNK1E] activates ci by phosphorylation.
108686767 [GSK3B] activates ci by phosphorylation.
Smurf activates ptc.
fu inhibits Su(fu).
fu activates ci by phosphorylation.
Su(fu) inhibits ci.
Gprk2 activates smo by phosphorylation.
Pka-C1/108688754 [PKA] activates smo by phosphorylation.
gish/108687383 [CSNK1A]/108684699 [CSNK1E] activates smo by phosphorylation.
The complex of slmb + Cul1 + SkpA + Roc1a ubiquitinates ci.
ci represses expression of rdx, ptc and 108694681 [BMP4].
The complex of Cul3 + rdx ubiquitinates ci.
ci induces expression of rdx, ptc and 108694681 [BMP4].

Genes
108686767: glycogen synthase kinase-3 beta isoform X1 [K03083; EC 2.7.11.26]
SkpA (108687439): S-phase kinase-associated protein 1 [K03094]
Cul1 (108684366): cullin-1 [K03347]
slmb (108687324): beta-TrCP isoform X1 [K03362]
Roc1a (108686312): RING-box protein 1A [K03868; EC 2.3.2.32]
Cul3 (108684101): cullin-3 isoform X1 [K03869]
Pka-C1 (108687950): cAMP-dependent protein kinase catalytic subunit [K04345; EC 2.7.11.11]
108688754: LOW QUALITY PROTEIN: cAMP-dependent protein kinase catalytic subunit beta-like [K04345; EC 2.7.11.11]
108694681: bone morphogenetic protein 4 [K04662]
Smurf (108691895): E3 ubiquitin-protein ligase SMURF2 [K04678; EC 2.3.2.26]
ptc (108692851): patched 1 [K06225]
smo (108694636): smoothened [K06226]
fu (108684735): serine/threonine-protein kinase fused [K06228; EC 2.7.11.1]
Su(fu) (108689722): suppressor of fused [K06229]
Gprk2 (108684486): G protein-coupled receptor kinase 5 [K08291; EC 2.7.11.16]
108687383: casein kinase I isoform X1 [K08957; EC 2.7.11.1]
gish (108687017): casein kinase I isoform X1 [K08958; EC 2.7.11.1]
108684699: casein kinase I-like isoform X1 [K08960; EC 2.7.11.1]
rdx (108688127): speckle-type POZ protein A isoform X1 [K10523]
ci (108691160): transcriptional activator cubitus interruptus [K16799]
108687998: brother of ihog [K20245]
108693377: protein dispatched 1 [K24680]

Name of this pathway: Hedgehog signaling pathway - fly - Atta colombica
KEGG pathway acoc04341
Class: Environmental Information Processing > Signal transduction

Hedgehog (Hh) signaling plays essential roles in embryonic development and adult tissue homeostasis. It is first elucidated by genetic studies in Drosophila and the core of the Hh signaling pathway is conserved in evolution. The Hh signaling components include an important complex composed of Cos2, Fu, SuFu and Ci. In the absence of Hh, Ptc inhibits Smo and the complex promotes the formation of the Ci's repressor form CiR. In the presentation of Hh, binding Hh to Ptc relieves Smo repression, which results in Ci's activation and then the increased transcription of Hh target genes in the nucleus.
